# Other types of O-glycan biosynthesis - Streptomyces harbinensis
KEGG pathway shar00514
Organism: Streptomyces harbinensis (Prokaryotes > Bacteria > Actinomycetota > Streptomyces)
Projected from a reference pathway through KEGG orthologs, so not all of it need apply to this organism.
Only part of this genome's gene assignments is listed here.
Class: Metabolism > Glycan biosynthesis and metabolism

O-linked glycosylation is the attachment of monosaccharides to the hydroxyl groups of amino acids, mostly serine and threonine, and is found in eukaryotes, archaea and bacteria. O-glycans exhibit diverse types of modifications where the innermost monosaccharide is N-acetylgalactosamine (map00512), mannose in mammals (map00515), and others (this map) including N-acetylglucosamine, fucose, glucose, galactose, mannose in yeast and arabinose in plants.

Reactions:
* Dolichyl phosphate D-mannose + [Protein]-L-serine <=> Dolichyl phosphate + G13027 (R07620, EC 2.4.1.109). Catalysed by dolichyl-phosphate-mannose-protein mannosyltransferase: HUT13_08545.
